Organism: Beta vulgaris
Source: MapMan bin assignment (PLAZA 5.0)

Genes assigned to this bin (1):
- EL10Ac2g03824

MapMan bin: RNA processing > RNA modification > tRNA methylation > tRNA cytidine-methyltransferase (TRM140)
Identifier: 16.5.7.13
Parent bin: RNA processing > RNA modification > tRNA methylation
